Pathway: Propanoate metabolism - Geodermatophilus sp. DSM 44513
KEGG pathway geod00640
Organism: Geodermatophilus sp. DSM 44513
Derived from the reference map by orthology, which does not show that the pathway is active here.
Only part of this genome's gene assignments is listed here.
Class: Metabolism > Carbohydrate metabolism

[Reactions]
* (R)-Methylmalonyl-CoA <=> Succinyl-CoA (R00833, EC 5.4.99.2). Catalysed by methylmalonyl-CoA mutase: scpA (RTG05_17825).
* Thiamin diphosphate + 2-Oxobutanoate => 2-(alpha-Hydroxypropyl)thiamine diphosphate. 2-Oxobutanoate + Thiamin diphosphate <=> 2-(alpha-Hydroxypropyl)thiamine diphosphate + CO2 (R10996, EC 1.2.4.4). Catalysed by 2-oxoisovalerate dehydrogenase E1 component subunit alpha: pdhA (RTG05_20960).
* 2-(alpha-Hydroxypropyl)thiamine diphosphate + Enzyme N6-(lipoyl)lysine <=> Enzyme N6-(S-propyldihydrolipoyl)lysine + Thiamin diphosphate (R10997, EC 1.2.4.4). Catalysed by 2-oxoisovalerate dehydrogenase E1 component subunit alpha: pdhA.
* Enzyme N6-(dihydrolipoyl)lysine => Enzyme N6-(lipoyl)lysine. Enzyme N6-(dihydrolipoyl)lysine + NAD+ <=> Enzyme N6-(lipoyl)lysine + NADH + H+ (R07618, EC 1.8.1.4). Catalysed by dihydrolipoyl dehydrogenase: lpdA (RTG05_08335).
* Succinate <=> Succinyl-CoA. ATP + Succinate + CoA <=> ADP + Orthophosphate + Succinyl-CoA (R00405, EC 6.2.1.5). Catalysed by succinyl-CoA synthetase alpha subunit: sucD (RTG05_18065).
